DUMP biosynthesis in Flavobacterium cerinum

Class: Pyrimidine metabolism. Proteins placed by automatic annotation (unreviewed entries).

Sub-pathway: dUMP from dCTP (dUTP route)
Step 2 of 2: dUTP diphosphatase (EC 3.6.1.23). Genes: dut (EPI11_10825, A0A3S3QKS7)
  dUTP + H2O = dUMP + diphosphate + H(+) [RHEA:10248]
